Organism: Flavobacterium sediminis. Proteins placed by automatic annotation (unreviewed entries).

Sub-pathway: menaquinol from 1,4-dihydroxy-2-naphthoate
Step 1 of 2: 1,4-dihydroxy-2-naphthoate polyprenyltransferase (EC 2.5.1.74). Genes: menA (DI487_00045, A0A2U8QQU1)
  an all-trans-polyprenyl diphosphate + 1,4-dihydroxy-2-naphthoate + H(+) = a 2-demethylmenaquinol + CO2 + diphosphate [RHEA:26478]
Step 2 of 2: demethylmenaquinone methyltransferase (EC 2.1.1.163). Genes: menG (DI487_04695, A0A2U8QST9)
  a 2-demethylmenaquinol + S-adenosyl-L-methionine = a menaquinol + S-adenosyl-L-homocysteine + H(+) [RHEA:42640]

Not placed at a step:
Member: 2-succinyl-5-enolpyruvyl-6-hydroxy-3-cyclohexene-1-carboxylic-acid synthase (EC 2.2.1.9). Genes: menD (DI487_12045, A0A2U8QXI3)
  isochorismate + 2-oxoglutarate + H(+) = 5-enolpyruvoyl-6-hydroxy-2-succinyl-cyclohex-3-ene-1-carboxylate + CO2 [RHEA:25593]
Member: 1,4-dihydroxy-2-naphthoyl-CoA synthase (EC 4.1.3.36). Genes: menB (DI487_00050, A0A2U8QRF5)
  2-succinylbenzoyl-CoA + H(+) = 1,4-dihydroxy-2-naphthoyl-CoA + H2O [RHEA:26562]

Pathway: menaquinone biosynthesis (quinol/quinone metabolism) in Flavobacterium sediminis.
